Organism: Cyanoderma ruficeps. Proteins placed by automatic annotation (unreviewed entries).

Member: glycerone-phosphate O-acyltransferase (EC 2.3.1.42). Genes: ENSCRFG00000003383.1 (A0A8C3P2Q0)
  dihydroxyacetone phosphate + an acyl-CoA = a 1-acylglycerone 3-phosphate + CoA [RHEA:17657]
  dihydroxyacetone phosphate + hexadecanoyl-CoA = 1-hexadecanoylglycerone 3-phosphate + CoA [RHEA:40715]

Pathway: glycerophospholipid metabolism (membrane lipid metabolism) in Cyanoderma ruficeps.
